Lysosome - Ornithodoros turicata (relapsing fever tick)
KEGG pathway oti04142
Organism: Ornithodoros turicata (relapsing fever tick) (Eukaryotes > Animals > other Arthropods > Chelicerates)
The steps and any description are KEGG's general ones. This genome's genes are matched to them by orthology.
Only part of this genome's gene assignments is listed here.
Class: Cellular Processes > Transport and catabolism

Genes
  135385938: V-type H+-transporting ATPase subunit A [K02145; EC 7.1.2.2]
  VhaAC39-1 (135378608): V-type H+-transporting ATPase subunit d [K02146]
  Vha55 (135377326): V-type H+-transporting ATPase subunit B [K02147]
  Vha44 (135390928): V-type H+-transporting ATPase subunit C [K02148]
  135397208: V-type H+-transporting ATPase subunit D [K02149]
  Vha26 (135401230): V-type H+-transporting ATPase subunit E [K02150]
  Vha14-1 (135385728): V-type H+-transporting ATPase subunit F [K02151]
  Vha100-1 (135386367): V-type H+-transporting ATPase subunit a [K02154]
  135394791: V-type H+-transporting ATPase 16kDa proteolipid subunit [K02155]
  Chc (135370619): clathrin heavy chain [K04646]
  ClC-b (135392109): chloride channel 7 [K05016]
  Tor (135369864): serine/threonine-protein kinase mTOR [K07203; EC 2.7.11.1]
  135399145: Ras-related protein Rab-7A [K07897; EC 3.6.5.2]
  Arl8 (135396463): ADP-ribosylation factor-like protein 8 [K07955]
  Lst8 (135391597): target of rapamycin complex subunit LST8 [K08266]
  Vamp7 (135398888): vesicle-associated membrane protein 7 [K08515]
  Hgsnat (135368394): heparan-alpha-glucosaminide N-acetyltransferase [K10532; EC 2.3.1.78]
  135377923: AP-2 complex subunit alpha [K11824]
  AP-2mu (135370445): AP-2 complex subunit mu-1 [K11826]
  AP-2sigma (135397023): AP-2 complex subunit sigma-1 [K11827]
  AP-1-2beta (135370764): AP-1 complex subunit beta-1 [K12392]
  AP-1mu (135390750): AP-1 complex subunit mu [K12393]
  AP-1sigma (135367112): AP-1 complex subunit sigma 1/2 [K12394]
  135384137: AP-3 complex subunit sigma [K12399]
  RagA-B (135367349): Ras-related GTP-binding protein A/B [K16185]
  RagC-D (135400991): Ras-related GTP-binding protein C/D [K16186]
  Blos2 (135368577): biogenesis of lysosome-related organelles complex 1 subunit 2 [K16750]
  Vps26 (135391039): vacuolar protein sorting-associated protein 26A/B [K18466]
  Vps29 (135370801): vacuolar protein sorting-associated protein 29 [K18467]
  Vps35 (135377943): vacuolar protein sorting-associated protein 35 [K18468]
  car (135370828): vacuolar protein sorting-associated protein 33A [K20182]
  Blos1 (135366496): biogenesis of lysosome-related organelles complex 1 subunit 1 [K20185]
  Lamtor2 (135391527): ragulator complex protein LAMTOR2 [K20398]
  135377578: oxysterol-binding protein-related protein 3/6/7 [K20463]
  BORCS7 (135377440): BLOC-1 related complex subunit 7 [K20821]
  rogdi (135371050): protein rogdi [K24628]
  135367608: lysosomal cholesterol signaling protein-like [K28455]
  135392210: lysosomal cholesterol signaling protein-like [K28455]
